Lipid metabolism > fatty acid biosynthesis > plastidial fatty acid synthase (ptFAS) system
Daucus carota, MapMan bin assignment (PLAZA 5.0)

Identifier: 5.1.4
Parent bin: Lipid metabolism > fatty acid biosynthesis
Child terms with annotated genes: Lipid metabolism > fatty acid biosynthesis > plastidial fatty acid synthase (ptFAS) system > acyl carrier protein (ptACP) (5); Lipid metabolism > fatty acid biosynthesis > plastidial fatty acid synthase (ptFAS) system > ketoacyl-ACP synthase (ptKAS) activities (8); Lipid metabolism > fatty acid biosynthesis > plastidial fatty acid synthase (ptFAS) system > hydroxyacyl-ACP dehydratase (ptHD) (1); Lipid metabolism > fatty acid biosynthesis > plastidial fatty acid synthase (ptFAS) system > ketoacyl-ACP reductase (KAR) (2); Lipid metabolism > fatty acid biosynthesis > plastidial fatty acid synthase (ptFAS) system > enoyl-ACP reductase (ER) (2); Lipid metabolism > fatty acid biosynthesis > plastidial fatty acid synthase (ptFAS) system > elongation of exogenous fatty acid chains (1); Lipid metabolism > fatty acid biosynthesis > plastidial fatty acid synthase (ptFAS) system > termination of fatty acid chains (6)

Lipid metabolism > fatty acid biosynthesis > plastidial fatty acid synthase (ptFAS) system > acyl carrier protein (ptACP) (5):
DCAR_002438, DCAR_024616, DCAR_026428, DCAR_027112, DCAR_030568

Lipid metabolism > fatty acid biosynthesis > plastidial fatty acid synthase (ptFAS) system > ketoacyl-ACP synthase (ptKAS) activities (8):
DCAR_000462, DCAR_003925, DCAR_003929, DCAR_006519, DCAR_008467, DCAR_018049, DCAR_023707, DCAR_027796

Lipid metabolism > fatty acid biosynthesis > plastidial fatty acid synthase (ptFAS) system > hydroxyacyl-ACP dehydratase (ptHD) (1):
DCAR_021850

Lipid metabolism > fatty acid biosynthesis > plastidial fatty acid synthase (ptFAS) system > ketoacyl-ACP reductase (KAR) (2):
- DCAR_007016
- DCAR_026480

Lipid metabolism > fatty acid biosynthesis > plastidial fatty acid synthase (ptFAS) system > enoyl-ACP reductase (ER) (2):
- DCAR_001963
- DCAR_019844

Lipid metabolism > fatty acid biosynthesis > plastidial fatty acid synthase (ptFAS) system > elongation of exogenous fatty acid chains (1):
DCAR_026665

Lipid metabolism > fatty acid biosynthesis > plastidial fatty acid synthase (ptFAS) system > termination of fatty acid chains (6):
- DCAR_004735
- DCAR_028741
- DCAR_010439
- DCAR_018326
- DCAR_012090
- DCAR_016376
